EMBL GEMs Erwinia teleogrylli SCU B244: Cofactor and Prosthetic Group Biosynthesis
Organism: Erwinia teleogrylli SCU B244
185 reactions and 186 genes.
The model file names no subsystems; reactions are grouped by the subsystem or pathway that their identifiers have in BiGG, VMH, KEGG or MetaCyc, so a group may be only a fragment of its pathway.

reaction | equation | compartment | EC | gene rule | PMID
ADCS: 4-amino-4-deoxychorismate synthase | Chorismate + L-Glutamine → 4-amino-4-deoxychorismate + L-Glutamate | cytosol | 2.6.1.85 | WP_058910750.1 and WP_058912916.1 | -
ADCL: 4-aminobenzoate synthase | 4-amino-4-deoxychorismate → 4-Aminobenzoate + H+ + Pyruvate | cytosol | 4.1.3.38 | WP_058913983.1 or WP_058913984.1 | -
DHPS2: Dihydropteroate synthase | 4-Aminobenzoate + 6-hydroxymethyl-dihydropterin pyrophosphate → Dihydropteroate + Diphosphate | cytosol | 2.5.1.15 | WP_058910841.1 | -
DHFS: Dihydrofolate synthase | ATP + Dihydropteroate + L-Glutamate → ADP + 7,8-Dihydrofolate + H+ + Phosphate | cytosol | 6.3.2.17 | WP_058912740.1 | -
DHFR: Dihydrofolate reductase | 7,8-Dihydrofolate + H+ + Nicotinamide adenine dinucleotide phosphate - reduced ⇌ Nicotinamide adenine dinucleotide phosphate + 5,6,7,8-Tetrahydrofolate | cytosol | 1.5.1.3 | WP_058909950.1 or WP_058912205.1 | -
DXPS: 1-deoxy-D-xylulose 5-phosphate synthase | Glyceraldehyde 3-phosphate + H+ + Pyruvate → CO2 + 1-deoxy-D-xylulose 5-phosphate | cytosol | 2.2.1.7 | WP_058911533.1 | -
DXPRIi: 1-deoxy-D-xylulose reductoisomerase | 1-deoxy-D-xylulose 5-phosphate + H+ + Nicotinamide adenine dinucleotide phosphate - reduced → 2-C-methyl-D-erythritol 4-phosphate + Nicotinamide adenine dinucleotide phosphate | cytosol | 1.1.1.267 | WP_058912340.1 | -
MEPCT: 2-C-methyl-D-erythritol 4-phosphate cytidylyltransferase | 2-C-methyl-D-erythritol 4-phosphate + CTP + H+ → 4-(cytidine 5'-diphospho)-2-C-methyl-D-erythritol + Diphosphate | cytosol | 2.7.7.60 | WP_058913486.1 | -
CDPMEK: 4-(cytidine 5'-diphospho)-2-C-methyl-D-erythritol kinase | 4-(cytidine 5'-diphospho)-2-C-methyl-D-erythritol + ATP → 2-phospho-4-(cytidine 5'-diphospho)-2-C-methyl-D-erythritol + ADP + H+ | cytosol | 2.7.1.148 | WP_058912992.1 | -
MECDPS: 2-C-methyl-D-erythritol 2,4-cyclodiphosphate synthase | 2-phospho-4-(cytidine 5'-diphospho)-2-C-methyl-D-erythritol → 2-C-methyl-D-erythritol 2,4-cyclodiphosphate + CMP | cytosol | 4.6.1.12 | WP_058913534.1 | -
MECDPDH2: 2C-methyl-D-erythritol 2,4 cyclodiphosphate dehydratase | 2-C-methyl-D-erythritol 2,4-cyclodiphosphate + Nicotinamide adenine dinucleotide - reduced → 1-hydroxy-2-methyl-2-(E)-butenyl 4-diphosphate + H2O + Nicotinamide adenine dinucleotide | cytosol | - | WP_058913249.1 or WP_058913295.1 | -
DMPPS: 1-hydroxy-2-methyl-2-(E)-butenyl 4-diphosphate reductase (dmpp) | H+ + 1-hydroxy-2-methyl-2-(E)-butenyl 4-diphosphate + Nicotinamide adenine dinucleotide - reduced → Dimethylallyl diphosphate + H2O + Nicotinamide adenine dinucleotide | cytosol | 1.17.1.2 | WP_058912185.1 or WP_058913100.1 | -
DMATT: Dimethylallyltranstransferase | Dimethylallyl diphosphate + Isopentenyl diphosphate → Geranyl diphosphate + Diphosphate | cytosol | 2.5.1.1 | WP_058911534.1 | -
GRTT: Geranyltranstransferase | Geranyl diphosphate + Isopentenyl diphosphate → Farnesyl diphosphate + Diphosphate | cytosol | 2.5.1.10 | WP_058911534.1 | -
HEMEOS: Heme O synthase | Farnesyl diphosphate + H2O + Protoheme → Heme O + Diphosphate | cytosol | 2.5.1.- | WP_058911541.1 | -
OCTDPS: Octaprenyl pyrophosphate synthase | Farnesyl diphosphate + 5 Isopentenyl diphosphate → All-trans-Octaprenyl diphosphate + 5 Diphosphate | cytosol | 2.5.1.90 | WP_058910830.1 | -
DHNAOT: 1,4-dihydroxy-2-naphthoate octaprenyltransferase | 1,4-Dihydroxy-2-naphthoate + All-trans-Octaprenyl diphosphate → 2-Demethylmenaquinone 8 + CO2 + H+ + Diphosphate | cytosol | - | WP_071608974.1 | -
AMMQT8_2: S-adenosylmethione:2-demethylmenaquinone methyltransferase | 2-Demethylmenaquinone 8 + S-Adenosyl-L-methionine → S-Adenosyl-L-homocysteine + H+ + Menaquinone 8 | cytosol | - | WP_058911124.1 or WP_058911812.1 or WP_058913669.1 | -
ASPO4: L-aspartate oxidase | L-Aspartate + Menaquinone 8 → H+ + Iminoaspartate + Menaquinol 8 | cytosol | - | WP_058913192.1 | -
QULNS: Quinolinate synthase | Dihydroxyacetone phosphate + Iminoaspartate → 2 H2O + Phosphate + Quinolinate | cytosol | 2.5.1.72 | WP_058913602.1 | -
NNDPR: Nicotinate-nucleotide diphosphorylase (carboxylating) | 2 H+ + 5-Phospho-alpha-D-ribose 1-diphosphate + Quinolinate → CO2 + Nicotinate D-ribonucleotide + Diphosphate | cytosol | 2.4.2.19 | WP_058912378.1 | -
DHNAOT4: 1,4-dihydroxy-2-naphthoate octaprenyltransferase | 1,4-Dihydroxy-2-naphthoate + H+ + All-trans-Octaprenyl diphosphate → 2-Demethylmenaquinol 8 + CO2 + Diphosphate | cytosol | 2.5.1.74 | WP_071608974.1 | -
AMMQLT8: S-adenosylmethione:2-demthylmenaquinole methyltransferase (menaquinone 8) | 2-Demethylmenaquinol 8 + S-Adenosyl-L-methionine → S-Adenosyl-L-homocysteine + H+ + Menaquinol 8 | cytosol | 2.1.1.163 | WP_058911812.1 | -
HBZOPT: Hydroxybenzoate octaprenyltransferase | 4-Hydroxybenzoate + All-trans-Octaprenyl diphosphate → 3-Octaprenyl-4-hydroxybenzoate + Diphosphate | cytosol | 2.5.1.39 | WP_058912421.1 | -
OPHBDC: Octaprenyl-hydroxybenzoate decarboxylase | 3-Octaprenyl-4-hydroxybenzoate + H+ → 2-Octaprenylphenol + CO2 | cytosol | 4.1.1.98 | WP_058911820.1 or WP_058912744.1 or WP_058913478.1 or (WP_058911820.1 and WP_058912744.1) | -
OPHHX: 2-Octaprenylphenol hydroxylase | 2-Octaprenylphenol + 0.5 O2 → 2-Octaprenyl-6-hydroxyphenol | cytosol | - | WP_058911814.1 | -
UDCPDPS: Undecaprenyl diphosphate synthase | Farnesyl diphosphate + 8 Isopentenyl diphosphate → 8 Diphosphate + Undecaprenyl diphosphate | cytosol | 2.5.1, 2.5.1.31, 2.5.1. | WP_058912341.1 | -
IPDDI: Isopentenyl-diphosphate D-isomerase | Isopentenyl diphosphate ⇌ Dimethylallyl diphosphate | cytosol | 5.3.3.2 | WP_058910927.1 or WP_058912752.1 | -
IPDPS: 1-hydroxy-2-methyl-2-(E)-butenyl 4-diphosphate reductase (ipdp) | H+ + 1-hydroxy-2-methyl-2-(E)-butenyl 4-diphosphate + Nicotinamide adenine dinucleotide - reduced → H2O + Isopentenyl diphosphate + Nicotinamide adenine dinucleotide | cytosol | 1.17.1.2 | WP_058912185.1 or WP_058913100.1 | -
MECDPDH5: 2C-methyl-D-erythritol 2,4 cyclodiphosphate dehydratase | 2-C-methyl-D-erythritol 2,4-cyclodiphosphate + 2 Flavodoxin reduced + H+ → 2 Flavodoxin semi oxidized + 1-hydroxy-2-methyl-2-(E)-butenyl 4-diphosphate + H2O | cytosol | - | (WP_058911679.1 and WP_058913249.1) or (WP_058911981.1 and WP_058913249.1) | -
PDX5PS: Pyridoxine 5'-phosphate synthase | 1-deoxy-D-xylulose 5-phosphate + Nicotinamide adenine dinucleotide + O-Phospho-4-hydroxy-L-threonine → CO2 + H+ + 2 H2O + Nicotinamide adenine dinucleotide - reduced + Pyridoxine 5'-phosphate + Phosphate | cytosol | - | WP_058912382.1 or (WP_058912377.1 and WP_058913202.1) | -
PDX5POi: Pyridoxine 5'-phosphate oxidase | O2 + Pyridoxine 5'-phosphate → Hydrogen peroxide + Pyridoxal 5'-phosphate | cytosol | 1.4.3.5 | WP_058909927.1 or WP_058912507.1 | -
ALATA_D2: D-alanine transaminase | D-Alanine + Pyridoxal 5'-phosphate → Pyridoxamine 5'-phosphate + Pyruvate | cytosol | - | WP_058913067.1 or WP_058913216.1 or (WP_058913067.1 and WP_058913216.1) | -
HYPOE: Hypothetical enyme | H2O + Pyridoxamine 5'-phosphate → Phosphate + Pyridoxamine | cytosol | 3.1.3.74 | WP_058911689.1 | -
PYDAMK: Pyridoxamine kinase | ATP + Pyridoxamine → ADP + H+ + Pyridoxamine 5'-phosphate | cytosol | 2.7.1.35 | WP_058910150.1 | -
PYAM5PO: Pyridoxamine 5'-phosphate oxidase | H2O + O2 + Pyridoxamine 5'-phosphate → Hydrogen peroxide + Ammonium + Pyridoxal 5'-phosphate | cytosol | 1.4.3.5 | WP_058909927.1 or WP_058912507.1 | -
ALATA_L2: Alanine transaminase | L-Alanine + Pyridoxal 5'-phosphate → Pyridoxamine 5'-phosphate + Pyruvate | cytosol | - | WP_058913067.1 or WP_058913216.1 or (WP_058913067.1 and WP_058913216.1) | -
PYDXPP: Pyridoxal 5-phosphate phosphatase | H2O + Pyridoxal 5'-phosphate → Phosphate + Pyridoxal | cytosol | 3.1.3.74 | WP_058911559.1 or WP_058911689.1 or WP_058911805.1 or WP_058913618.1 | -
PYDXK: Pyridoxal kinase | ATP + Pyridoxal → ADP + H+ + Pyridoxal 5'-phosphate | cytosol | 2.7.1.35 | WP_058909928.1 or WP_058910150.1 | -
PDXPP: Pyridoxine 5-phosphate phosphatase | H2O + Pyridoxine 5'-phosphate → Phosphate + Pyridoxine | cytosol | 3.1.3.74 | WP_058911689.1 or WP_058913618.1 | -
PYDXNK: Pyridoxine kinase | ATP + Pyridoxine → ADP + H+ + Pyridoxine 5'-phosphate | cytosol | 2.7.1.35 | WP_058910150.1 | -
THZPSN: Thiazole phosphate synthesis | ATP + L-Cysteine + 1-deoxy-D-xylulose 5-phosphate + L-Tyrosine → 4-Methyl-5-(2-phosphoethyl)-thiazole + L-Alanine + AMP + CO2 + H+ + H2O + Diphosphate + 4-Hydroxy-benzyl alcohol | cytosol | - | WP_058909854.1 or WP_058911530.1 or (WP_058910891.1 and WP_058912656.1 and WP_058914396.1 and WP_058914397.1 and WP_058914398.1 and WP_058914400.1) or (WP_058911536.1 and WP_058913233.1 and WP_058914227.1 and WP_058914228.1 and WP_058914229.1 and WP_058914230.1) | -
TMPPP: Thiamine-phosphate diphosphorylase | 2-Methyl-4-amino-5-hydroxymethylpyrimidine diphosphate + 4-Methyl-5-(2-phosphoethyl)-thiazole + H+ → Diphosphate + Thiamin monophosphate | cytosol | 2.5.1.3 | WP_058914226.1 | -
TMPK: Thiamine-phosphate kinase | ATP + Thiamin monophosphate → ADP + Thiamine diphosphate | cytosol | 2.7.4.16 | WP_058911530.1 or WP_058911536.1 | -
OXGDC2: 2-oxoglutarate decarboxylase | 2-Oxoglutarate + H+ + Thiamine diphosphate → CO2 + Succinate semialdehyde-thiamin diphosphate anion | cytosol | 4.1.1.71 | WP_058912784.1 | -
SHCHCS2: 2-succinyl-6-hydroxy-2,4-cyclohexadiene 1-carboxylate synthase | Isochorismate + Succinate semialdehyde-thiamin diphosphate anion → 2-Succinyl-6-hydroxy-2,4-cyclohexadiene-1-carboxylate + Pyruvate + Thiamine diphosphate | cytosol | - | WP_058912784.1 | -
SUCBZS: O-succinylbenzoate-CoA synthase | 2-Succinyl-6-hydroxy-2,4-cyclohexadiene-1-carboxylate → H2O + O-Succinylbenzoate | cytosol | 4.2.1.113 | WP_058912787.1 | -
SUCBZL: O-succinylbenzoate-CoA ligase | ATP + Coenzyme A + O-Succinylbenzoate → AMP + Diphosphate + O-Succinylbenzoyl-CoA | cytosol | 6.2.1.26 | WP_058912788.1 | -
DHNCOAS: 1,4-dihydroxy-2-napthoyl-CoA synthase | H+ + O-Succinylbenzoyl-CoA → 1,4-dihydroxy-2-napthoyl-CoA + H2O | cytosol | - | WP_058912786.1 | -
DHNCOAT: 1,4-dihydroxy-2-napthoyl-CoA thioesterase | 1,4-dihydroxy-2-napthoyl-CoA + H2O → Coenzyme A + 1,4-Dihydroxy-2-naphthoate + H+ | cytosol | - | WP_058913595.1 | -
NPHS: Naphthoate synthase | O-Succinylbenzoyl-CoA → Coenzyme A + 1,4-Dihydroxy-2-naphthoate | cytosol | 4.1.3.36 | WP_058912786.1 | -
TDP: Thiamin pyrophosphatase | H2O + Thiamine diphosphate → H+ + Phosphate + Thiamin monophosphate | cytosol | 3.6.1.15 | WP_058909729.1 | -
THZPSN3: Thiazole phosphate synthesis | ATP + Dehydroglycine + 1-deoxy-D-xylulose 5-phosphate + H+ + IscS with bound sulfur + Nicotinamide adenine dinucleotide phosphate - reduced → 4-Methyl-5-(2-phosphoethyl)-thiazole + AMP + CO2 + 2 H2O + IscS sulfur acceptor protein + Nicotinamide adenine dinucleotide phosphate + Diphosphate | cytosol | - | WP_058911536.1 and WP_058913233.1 and WP_058914227.1 and WP_058914228.1 and WP_058914230.1 | -
ICYSDS: ISC Cysteine desulfuration | L-Cysteine + IscS sulfur acceptor protein → L-Alanine + IscS with bound sulfur | cytosol | - | WP_058913233.1 | -
I2FE2SR: ISC [2Fe-2S] regeneration | [2Fe-1S] desulfurated iron-sulfur cluster + IscS with bound sulfur + IscU scaffold protein → 4 H+ + IscS sulfur acceptor protein + IscU with bound [2Fe-2S] cluster | cytosol | - | WP_058913233.1 and WP_058913234.1 | -
I2FE2SS2: ISC [2Fe-2S] Synthesis II | Flavin adenine dinucleotide reduced + 2 Fe2+ + 2 IscS with bound sulfur + IscU with bound [2Fe-2S] cluster → Flavin adenine dinucleotide oxidized + 6 H+ + 2 IscS sulfur acceptor protein + IscU with two bound [2Fe-2S] clusters | cytosol | - | WP_058911781.1 and WP_058913233.1 and WP_058913234.1 | -
I4FE4SR: ISC [4Fe-4S] Reduction | Flavin adenine dinucleotide reduced + 2 H+ + IscU with two bound [2Fe-2S] clusters → Flavin adenine dinucleotide oxidized + IscU with bound [4Fe-4S] cluster | cytosol | - | WP_058913234.1 | -
I4FE4ST: ISC [4Fe-4S] Transfer | 4 H+ + IscU with bound [4Fe-4S] cluster → [4Fe-4S] iron-sulfur cluster + IscU scaffold protein | cytosol | - | WP_058913234.1 and WP_058913235.1 | -
FESD1s: Iron-sulfur cluster damage (peroxide, spontaneous) | 2 [4Fe-4S] iron-sulfur cluster + 2 H+ + Hydrogen peroxide → 2 [3Fe-4S] damaged iron-sulfur cluster + 2 Fe3+ + 2 H2O | cytosol | - | none (spontaneous) | -
FESR: Iron-sulfur cluster repair | [3Fe-4S] damaged iron-sulfur cluster + Fe2+ → [4Fe-4S] iron-sulfur cluster | cytosol | - | WP_058912553.1 | -
FESD2s: Iron-sulfur cluster damage (nitrous oxide, spontaneous) | 2 [4Fe-4S] iron-sulfur cluster + 2 H+ + 2 Nitric oxide → 2 [3Fe-4S] damaged iron-sulfur cluster + 2 Fe3+ + H2O + Nitrous oxide | cytosol | - | none (spontaneous) | -
FE3Ri: Fe(III) reduction | Flavin adenine dinucleotide reduced + 2 Fe3+ → Flavin adenine dinucleotide oxidized + 2 Fe2+ + 2 H+ | cytosol | - | WP_058911821.1 | -
FCLT: Ferrochelatase | Fe2+ + Protoporphyrin → 2 H+ + Protoheme | cytosol | 4.99.1.1 | WP_058911591.1 | -
S2FE2SS2: SUF [2Fe-2S] Synthesis II | ATP + Flavin adenine dinucleotide reduced + 2 Fe2+ + H2O + SufBCD with bound [2Fe-2S] cluster + 2 SufSE with bound sulfur → ADP + Flavin adenine dinucleotide oxidized + 7 H+ + Phosphate + SufBCD with two bound [2Fe-2S] clusters + 2 SufSE sulfur acceptor complex | cytosol | - | WP_058909845.1 and WP_058909846.1 and WP_058909847.1 and WP_058909848.1 and WP_058909849.1 and WP_058911781.1 | -
S4FE4SR: SUF [4Fe-4S] Reduction | Flavin adenine dinucleotide reduced + 2 H+ + SufBCD with two bound [2Fe-2S] clusters → Flavin adenine dinucleotide oxidized + SufBCD with bound [4Fe-4S] cluster | cytosol | - | WP_058909845.1 and WP_058909846.1 and WP_058909847.1 | -
S4FE4ST: SUF [4Fe-4S] Transfer | 4 H+ + SufBCD with bound [4Fe-4S] cluster → [4Fe-4S] iron-sulfur cluster + SufBCD scaffold complex | cytosol | - | WP_058909844.1 and WP_058909845.1 and WP_058909846.1 and WP_058909847.1 | -
LIPOS: Lipoate synthase | [4Fe-4S] iron-sulfur cluster + 2 S-Adenosyl-L-methionine + H+ + Nicotinamide adenine dinucleotide + Octanoate (protein bound) → [2Fe-2S] iron-sulfur cluster + 2 5'-Deoxyadenosine + 2 Fe2+ + Lipoate (protein bound) + 2 L-Methionine + Nicotinamide adenine dinucleotide - reduced | cytosol | - | WP_058911724.1 | -
BTS5: Biotin synthase | [2Fe-2S] iron-sulfur cluster + S-Adenosyl-L-methionine + Dethiobiotin → [2Fe-1S] desulfurated iron-sulfur cluster + Biotin + 5'-Deoxyadenosine + H+ + L-Methionine | cytosol | - | WP_058913622.1 | -
S2FE2SR: SUF [2Fe-2S] regeneration | [2Fe-1S] desulfurated iron-sulfur cluster + ATP + H2O + SufBCD scaffold complex + SufSE with bound sulfur → ADP + 5 H+ + Phosphate + SufBCD with bound [2Fe-2S] cluster + SufSE sulfur acceptor complex | cytosol | - | WP_058909845.1 and WP_058909846.1 and WP_058909847.1 and WP_058909848.1 and WP_058909849.1 | -
S2FE2ST: SUF [2Fe-2S] Transfer | 4 H+ + SufBCD with bound [2Fe-2S] cluster → [2Fe-2S] iron-sulfur cluster + SufBCD scaffold complex | cytosol | - | WP_058909844.1 and WP_058909845.1 and WP_058909846.1 and WP_058909847.1 | -
SCYSDS: SUF Cysteine desulfuration | L-Cysteine + SufSE sulfur acceptor complex → L-Alanine + SufSE with bound sulfur | cytosol | - | WP_058909848.1 and WP_058909849.1 | -
BTS3r: Biotin synthase | Dethiobiotin + 2 Sulfur ⇌ Biotin + Hydrogen sulfide | cytosol | 2.8.1.6 | - | -
5DOAN: 5'-deoxyadenosine nuclosidase | 5'-Deoxyadenosine + H2O → 5'-deoxyribose + Adenine | cytosol | - | WP_058912328.1 | -
SHCHF: Sirohydrochlorin ferrochelatase | Fe2+ + Sirohydrochlorin → 3 H+ + Siroheme | cytosol | 4.99.1.4 | WP_058910367.1 | -
I2FE2ST: ISC [2Fe-2S] Transfer | 4 H+ + IscU with bound [2Fe-2S] cluster → [2Fe-2S] iron-sulfur cluster + IscU scaffold protein | cytosol | - | WP_058913234.1 and WP_058913235.1 | -
MOADSUx: MoaD sulfuration (nadh, assumed) | IscS with bound sulfur + MoaD Protein with bound AMP + Nicotinamide adenine dinucleotide - reduced → AMP + IscS sulfur acceptor protein + MoaD Protein with thiocarboxylate + Nicotinamide adenine dinucleotide | cytosol | - | WP_058913233.1 and WP_058913879.1 | -
MPTS: Molybdopterin synthase | Cyclic pyranopterin monophosphate + Cu2+ + 2 MoaD Protein with thiocarboxylate → 5 H+ + 2 MoaD Protein with carboxylate + Molybdopterin | cytosol | - | WP_058913879.1 and WP_058913880.1 | -
MPTSS: Molybdopterin synthase sulfurylase | ATP + H+ + MoaD Protein with carboxylate → MoaD Protein with bound AMP + Diphosphate | cytosol | - | WP_058913915.1 | -
MPTAT: Molybdopterin adenylyltransferase | ATP + H+ + Molybdopterin → Adenylated molybdopterin + Diphosphate | cytosol | 2.7.7.75 | WP_058912173.1 or WP_058913877.1 | -
BMOCOS: Bis-molybdenum cofactor synthase | Molybdenum cofactor + Adenylated molybdopterin → AMP + Bis-molybdenum cofactor + Cu2+ | cytosol | - | WP_058913916.1 | -
BMOGDS1: Bis-molybdopterin guanine dinucleotide synthase (single GDP) | Bis-molybdenum cofactor + GTP + H+ → Bis-molybdopterin mono-guanine dinucleotide + Diphosphate | cytosol | - | WP_058911948.1 or (WP_058911948.1 and WP_058911949.1) | -
BMOGDS2: Bis-molybdopterin guanine dinucleotide synthase | Bis-molybdopterin mono-guanine dinucleotide + GTP + H+ → Bis-molybdopterin guanine dinucleotide + Diphosphate | cytosol | - | WP_058911948.1 or (WP_058911948.1 and WP_058911949.1) | -
MOCOS: Molybdenum cofactor synthase | 2 H+ + Molybdate + Adenylated molybdopterin → AMP + Cu2+ + H2O + Molybdenum cofactor | cytosol | - | WP_058913916.1 | -
GLUCYS: Gamma-glutamylcysteine synthetase | ATP + L-Cysteine + L-Glutamate → ADP + Gamma-L-Glutamyl-L-cysteine + H+ + Phosphate | cytosol | 6.3.2.2 | WP_058913533.1 | -
GTHS: Glutathione synthetase | ATP + Gamma-L-Glutamyl-L-cysteine + Glycine → ADP + Reduced glutathione + H+ + Phosphate | cytosol | 6.3.2.3 | WP_058911033.1 | -
FALGTHLs: Formaldehyde glutathione ligase (spontaneous) | Formaldehyde + Reduced glutathione ⇌ Hydroxymethylglutathione | cytosol | 4.4.1.22 | none (spontaneous) | -
FALDH2: Formaldehyde dehydrogenase | Hydroxymethylglutathione + Nicotinamide adenine dinucleotide ⇌ S-Formylglutathione + H+ + Nicotinamide adenine dinucleotide - reduced | cytosol | 1.1.1, 1.1.1.284 | WP_058910180.1 | -
SFGTHi: S-Formylglutathione hydralase | S-Formylglutathione + H2O → Formate + Reduced glutathione + H+ | cytosol | 3.1.2.12 | WP_058913806.1 | -
GTHOr: Glutathione oxidoreductase | Oxidized glutathione + H+ + Nicotinamide adenine dinucleotide phosphate - reduced ⇌ 2 Reduced glutathione + Nicotinamide adenine dinucleotide phosphate | cytosol | 1.8.1.7 | WP_058910464.1 | -
GLUTRS: Glutamyl-tRNA synthetase | ATP + L-Glutamate + TRNA (Glu) → AMP + L-Glutamyl-tRNA(Glu) + Diphosphate | cytosol | 6.1.1.24 | WP_058912676.1 | -
GLUTRR: Glutamyl-tRNA reductase | L-Glutamyl-tRNA(Glu) + H+ + Nicotinamide adenine dinucleotide phosphate - reduced → L-Glutamate 1-semialdehyde + Nicotinamide adenine dinucleotide phosphate + TRNA (Glu) | cytosol | 1.2.1.70 | WP_058912993.1 | -
G1SAT: Glutamate-1-semialdehyde aminotransferase | L-Glutamate 1-semialdehyde ⇌ 5-Amino-4-oxopentanoate | cytosol | 5.4.3.8 | WP_058912324.1 | -
PPBNGS: Porphobilinogen synthase | 2 5-Amino-4-oxopentanoate → H+ + 2 H2O + Porphobilinogen | cytosol | 4.2.1.24 | WP_058911491.1 | -
HMBS: Hydroxymethylbilane synthase | H2O + 4 Porphobilinogen → Hydroxymethylbilane + 4 Ammonium | cytosol | 4.3.1.8 | WP_071608872.1 | -
UPP3S: Uroporphyrinogen-III synthase | Hydroxymethylbilane → H2O + Uroporphyrinogen III | cytosol | 4.2.1.75 | WP_058911778.1 | -
UPP3MT: Uroporphyrinogen methyltransferase | 2 S-Adenosyl-L-methionine + Uroporphyrinogen III → 2 S-Adenosyl-L-homocysteine + Dihydrosirohydrochlorin + H+ | cytosol | 2.1.1.107 | WP_058910367.1 or WP_058911777.1 | -
SHCHD2: Sirohydrochlorin dehydrogenase (NAD) | Dihydrosirohydrochlorin + Nicotinamide adenine dinucleotide → H+ + Nicotinamide adenine dinucleotide - reduced + Sirohydrochlorin | cytosol | 1.3.1.76 | WP_058910367.1 | -
UPPDC1: Uroporphyrinogen decarboxylase (uroporphyrinogen III) | 4 H+ + Uroporphyrinogen III → 4 CO2 + Coproporphyrinogen III | cytosol | 4.1.1.37 | WP_058914223.1 | -
CPPPGO: Coproporphyrinogen oxidase (O2 required) | Coproporphyrinogen III + 2 H+ + O2 → 2 CO2 + 2 H2O + Protoporphyrinogen IX | cytosol | 1.3.3.3 | WP_058910810.1 or WP_058912649.1 | -
PPPGO: Protoporphyrinogen oxidase (aerobic) | 1.5 O2 + Protoporphyrinogen IX → 3 H2O + Protoporphyrin | cytosol | 1.3.3.4 | WP_058911827.1 or WP_058912995.1 | -
PPPGO3: Protoporphyrinogen oxidase (anaerobic) | 3 Fumarate + Protoporphyrinogen IX → Protoporphyrin + 3 Succinate | cytosol | 1.3.3.4 | WP_058911827.1 | -
CPPPGO2: Oxygen Independent coproporphyrinogen-III oxidase | 2 S-Adenosyl-L-methionine + Coproporphyrinogen III → 2 CO2 + 2 5'-Deoxyadenosine + 2 L-Methionine + Protoporphyrinogen IX | cytosol | 1.3.99.22 | WP_058911027.1 or WP_058911940.1 | -
OHPBAT: O-Phospho-4-hydroxy-L-threonine:2-oxoglutarate aminotransferase | L-Glutamate + 2-Oxo-3-hydroxy-4-phosphobutanoate ⇌ 2-Oxoglutarate + O-Phospho-4-hydroxy-L-threonine | cytosol | 2.6.1.52 | WP_058913098.1 | -
SEPHCHCS: 2-succinyl-5-enolpyruvyl-6-hydroxy-3-cyclohexene-1-carboxylate synthase | 2-Oxoglutarate + H+ + Isochorismate → 2-succinyl-5-enolpyruvyl-6-hydroxy-3-cyclohexene-1-carboxylate + CO2 | cytosol | 2.2.1.9 | WP_058912784.1 | -
SHCHCS3: 2-succinyl-6-hydroxy-2,4-cyclohexadiene 1-carboxylate synthase | 2-succinyl-5-enolpyruvyl-6-hydroxy-3-cyclohexene-1-carboxylate → 2-Succinyl-6-hydroxy-2,4-cyclohexadiene-1-carboxylate + Pyruvate | cytosol | 4.2.99.20 | WP_058912785.1 | -
4HTHRS: 4-Hydroxy-L-threonine synthase | H2O + O-Phospho-4-hydroxy-L-threonine → 4-Hydroxy-L-threonine + Phosphate | cytosol | 4.2.3.1 | WP_058912169.1 | -
4HTHRK: 4-Hydroxy-L-threonine kinase | 4-Hydroxy-L-threonine + ATP → ADP + H+ + O-Phospho-4-hydroxy-L-threonine | cytosol | 2.7.1 | WP_058912168.1 | -
AMPMS: 4-amino-2-methyl-5-phosphomethylpyrimidine synthetase | 5-amino-1-(5-phospho-D-ribosyl)imidazole + H2O → 4-Amino-2-methyl-5-phosphomethylpyrimidine + 2 Formate + 4 H+ | cytosol | - | WP_058914225.1 | -
PMPK: Phosphomethylpyrimidine kinase | 4-Amino-2-methyl-5-phosphomethylpyrimidine + ATP → 2-Methyl-4-amino-5-hydroxymethylpyrimidine diphosphate + ADP | cytosol | 2.7.4.7 | WP_058914362.1 | -
2MAHMP: 2-Methyl-4-amino-5-hydroxymethylpyrimidine diphosphatase | 2-Methyl-4-amino-5-hydroxymethylpyrimidine diphosphate + H2O → 4-Amino-2-methyl-5-phosphomethylpyrimidine + H+ + Phosphate | cytosol | - | WP_058909729.1 or WP_058911559.1 | -
AMPMS2: 4-amino-2-methyl-5-phosphomethylpyrimidine synthetase | 5-amino-1-(5-phospho-D-ribosyl)imidazole + H2O + Nicotinamide adenine dinucleotide → 4-Amino-2-methyl-5-phosphomethylpyrimidine + 2 Formate + 3 H+ + Nicotinamide adenine dinucleotide - reduced | cytosol | - | WP_058914225.1 | -
ASP1DC: Aspartate 1-decarboxylase | L-Aspartate + H+ → Beta-Alanine + CO2 | cytosol | 4.1.1.15 | WP_058912310.1 | -
PANTS: Pantothenate synthase | Beta-Alanine + ATP + (R)-Pantoate → AMP + H+ + (R)-Pantothenate + Diphosphate | cytosol | 6.3.2.1 | WP_058912311.1 | -
PNTK: Pantothenate kinase | ATP + (R)-Pantothenate → D-4'-Phosphopantothenate + ADP + H+ | cytosol | 2.7.1.33 | WP_082683278.1 | -
PPNCL2: Phosphopantothenate-cysteine ligase | D-4'-Phosphopantothenate + CTP + L-Cysteine → N-((R)-4-Phosphopantothenoyl)-L-cysteine + CMP + H+ + Diphosphate | cytosol | 6.3.2.5 | WP_058913714.1 | -
PPCDC: Phosphopantothenoylcysteine decarboxylase | N-((R)-4-Phosphopantothenoyl)-L-cysteine + H+ → CO2 + Pantetheine 4'-phosphate | cytosol | 4.1.1.36 | WP_058913714.1 | -
PTPATi: Pantetheine-phosphate adenylyltransferase | ATP + H+ + Pantetheine 4'-phosphate → Dephospho-CoA + Diphosphate | cytosol | 2.7.7.3 | WP_058913710.1 | -
DPCOAK: Dephospho-CoA kinase | ATP + Dephospho-CoA → ADP + Coenzyme A + H+ | cytosol | 2.7.1.24 | WP_058912263.1 | -
ASPO3: L-aspartate oxidase | L-Aspartate + Ubiquinone-8 → H+ + Iminoaspartate + Ubiquinol-8 | cytosol | - | WP_058913192.1 | -
ASPO5: L-aspartate oxidase | L-Aspartate + Fumarate → H+ + Iminoaspartate + Succinate | cytosol | 1.5.99 | WP_058913192.1 | -
ASPO6: L-aspartate oxidase | L-Aspartate + O2 → H+ + Hydrogen peroxide + Iminoaspartate | cytosol | 1.4.3.16 | WP_058913192.1 | -
BTS2: Biotin synthase (ala-L producing) | L-Cysteine + Dethiobiotin → L-Alanine + Biotin + 2 H+ | cytosol | - | WP_058913622.1 | -
BTS4: Biotin synthase | S-Adenosyl-L-methionine + Dethiobiotin + Sulfur → Biotin + 5'-Deoxyadenosine + H+ + L-Methionine | cytosol | 2.8.1.6 | WP_058913622.1 | -
CBIAT: Cobinamide adenyltransferase | ATP + Cobinamide + H+ ⇌ Adenosyl cobinamide + Inorganic triphosphate | cytosol | 2.5.1.17 | WP_058910275.1 | -
CBLAT: Cob(I)alamin adenosyltransferase | ATP + Cob(I)alamin + H+ ⇌ Adenosylcobalamin + Inorganic triphosphate | cytosol | 2.5.1.17 | WP_058910275.1 | -
CBIAT_DELETE: Cobinamide adenyltransferase | ATP + Cobinamide + H2O → Adenosyl cobinamide + Phosphate + Diphosphate | cytosol | - | WP_058910275.1 | -
CBLAT_DELETE: Cob(I)alamin adenosyltransferase | ATP + Cob(I)alamin + H2O → Adenosylcobalamin + Phosphate + Diphosphate | cytosol | 2.5.1.17 | WP_058910275.1 | -
CHRPL: Chorismate pyruvate lyase | Chorismate → 4-Hydroxybenzoate + Pyruvate | cytosol | 4.1.3.40 | WP_058912420.1 | -
CPMPS: Cyclic pyranopterin monophosphate synthase | GTP + H2O → Cyclic pyranopterin monophosphate + Diphosphate | cytosol | 4.1.99.18 | - | -
DB4PS: 3,4-Dihydroxy-2-butanone-4-phosphate synthase | D-Ribulose 5-phosphate → 3,4-dihydroxy-2-butanone 4-phosphate + Formate + H+ | cytosol | 4.1.99.12 | WP_058911008.1 | -
RBFSa: Riboflavin synthase | 4-(1-D-Ribitylamino)-5-aminouracil + 3,4-dihydroxy-2-butanone 4-phosphate → 6,7-Dimethyl-8-(1-D-ribityl)lumazine + 2 H2O + Phosphate | cytosol | 2.5.1.78 | WP_058909904.1 | -
RBFSb: Riboflavin synthase | 2 6,7-Dimethyl-8-(1-D-ribityl)lumazine → 4-(1-D-Ribitylamino)-5-aminouracil + Riboflavin | cytosol | 2.5.1.9 | WP_058911528.1 | -
FLVR: Flavin reductase | H+ + Nicotinamide adenine dinucleotide phosphate - reduced + Riboflavin → Nicotinamide adenine dinucleotide phosphate + Reduced riboflavin | cytosol | 1.5.1.41 | WP_058911821.1 or (WP_058913499.1 and WP_058913500.1) | -
FLVRx: Flavin reductase (NAD) | H+ + Nicotinamide adenine dinucleotide - reduced + Riboflavin → Nicotinamide adenine dinucleotide + Reduced riboflavin | cytosol | 1.5.1.41 | WP_058911821.1 | -
RBFK: Riboflavin kinase | ATP + Riboflavin → ADP + FMN + H+ | cytosol | 2.7.1.26 | WP_058912181.1 | -
FMNAT: FMN adenylyltransferase | ATP + FMN + H+ → Flavin adenine dinucleotide oxidized + Diphosphate | cytosol | 2.7.7.2 | WP_058912181.1 | -
FMNRx: FMN reductase | FMN + H+ + Nicotinamide adenine dinucleotide - reduced → Reduced FMN + Nicotinamide adenine dinucleotide | cytosol | 1.5.1.42 | WP_058909915.1 or WP_058910712.1 or WP_058911821.1 or WP_058913123.1 | -
FMNRx2: FMN reductase | FMN + H+ + Nicotinamide adenine dinucleotide phosphate - reduced → Reduced FMN + Nicotinamide adenine dinucleotide phosphate | cytosol | 1.5.1.39 | WP_058910712.1 or WP_058911821.1 or WP_058913123.1 or (WP_058913499.1 and WP_058913500.1) | -
DHBSH: 2,3-dihydroxybenzoylserine hydrolase | 2,3-dihydroxybenzoylserine + H2O → 2,3-Dihydroxybenzoate + L-Serine | cytosol | - | - | -
DHBD: 2,3-dihydro-2,3-dihydroxybenzoate dehydrogenase | 2,3-Dihydro-2,3-dihydroxybenzoate + Nicotinamide adenine dinucleotide ⇌ 2,3-Dihydroxybenzoate + H+ + Nicotinamide adenine dinucleotide - reduced | cytosol | 1.3.1.28 | WP_058912091.1 | -
DHBS: 2,3-dihydroxybenzoate adenylate synthase | 2,3-Dihydroxybenzoate + ATP + H+ → (2,3-Dihydroxybenzoyl)adenylate + Diphosphate | cytosol | 2.7.7.58 | WP_058912089.1 | -
ENTCS: Enterochelin synthase | 3 (2,3-Dihydroxybenzoyl)adenylate + 3 L-seryl-AMP → 6 AMP + Enterochelin + 9 H+ | cytosol | - | WP_058911261.1 | -
DHBSr: 2,3-dihydroxybenzoate adenylate synthase | 2,3-Dihydroxybenzoate + ATP → (2,3-Dihydroxybenzoyl)adenylate + Diphosphate | cytosol | 2.7.7.58 | WP_058912089.1 | -
SERASr: (L-seryl)adenylate synthase | ATP + H+ + L-Serine ⇌ Diphosphate + L-seryl-AMP | cytosol | - | WP_082683226.1 | -
DXYLK: 1-Deoxy-D-xylulose kinase | ATP + 1-deoxy-D-xylulose → ADP + 1-deoxy-D-xylulose 5-phosphate + H+ | cytosol | 2.7.1 | WP_058911791.1 | -
E4PD: Erythrose 4-phosphate dehydrogenase | D-Erythrose 4-phosphate + H2O + Nicotinamide adenine dinucleotide ⇌ 4-Phospho-D-erythronate + 2 H+ + Nicotinamide adenine dinucleotide - reduced | cytosol | 1.2.1.72 | WP_043000921.1 or WP_058911055.1 | -
PERD: Erythronate 4-phosphate (4per) dehydrogenase | 4-Phospho-D-erythronate + Nicotinamide adenine dinucleotide ⇌ H+ + Nicotinamide adenine dinucleotide - reduced + 2-Oxo-3-hydroxy-4-phosphobutanoate | cytosol | 1.1.1.290 | WP_058912735.1 | -
FADRx: FAD reductase | Flavin adenine dinucleotide oxidized + H+ + Nicotinamide adenine dinucleotide - reduced → Flavin adenine dinucleotide reduced + Nicotinamide adenine dinucleotide | cytosol | 1.5.1.45 | WP_058911821.1 or WP_058914363.1 or WP_082683146.1 | -
FADRx2: FAD reductase | Flavin adenine dinucleotide oxidized + H+ + Nicotinamide adenine dinucleotide phosphate - reduced → Flavin adenine dinucleotide reduced + Nicotinamide adenine dinucleotide phosphate | cytosol | 1.5.1.45 | WP_058913499.1 and WP_058913500.1 | -
GDPDPK: GDP diphosphokinase | ATP + GDP → AMP + H+ + Guanosine 3',5'-bis(diphosphate) | cytosol | 2.7.6.5 | WP_058910516.1 or WP_058911923.1 or WP_058913520.1 | -
PPGPPDP: Guanosine-3',5'-bis(diphosphate) 3'-diphosphatase | H2O + Guanosine 3',5'-bis(diphosphate) → GDP + Diphosphate | cytosol | 3.1.7.2 | WP_058911923.1 | -
GTHRDHpp: Glutathione hydralase (periplasmic) | Reduced glutathione + H2O → Cys-Gly + L-Glutamate | periplasm | 3.4.19, 3.4.19.13 | WP_058910414.1 | -
GTPCI: GTP cyclohydrolase I | GTP + H2O → 2-Amino-4-hydroxy-6-(erythro-1,2,3-trihydroxypropyl)dihydropteridine triphosphate + Formate + H+ | cytosol | 3.5.4.16 | WP_058913807.1 | -
DNTPPA: Dihydroneopterin triphosphate pyrophosphatase | 2-Amino-4-hydroxy-6-(erythro-1,2,3-trihydroxypropyl)dihydropteridine triphosphate + H2O → Dihydroneopterin monophosphate + H+ + Diphosphate | cytosol | 3.6.1.67 | WP_058911100.1 or WP_058911801.1 or WP_058912260.1 or WP_058913743.1 | -
DNMPPA: Dihydroneopterin monophosphate dephosphorylase | Dihydroneopterin monophosphate + H2O → Dihydroneopterin + Phosphate | cytosol | 3.6.1.- | WP_058910325.1 or WP_058911801.1 or WP_058913743.1 | -
DHNPA2r: Dihydroneopterin aldolase reversible | Dihydroneopterin ⇌ 6-hydroxymethyl dihydropterin + Glycolaldehyde | cytosol | 4.1.2.25 | WP_058911087.1 | -
HPPK2: 6-hydroxymethyl-dihydropterin pyrophosphokinase | 6-hydroxymethyl dihydropterin + ATP → 6-hydroxymethyl-dihydropterin pyrophosphate + AMP + H+ | cytosol | 2.7.6.3 | WP_058912313.1 | -
GTPCII2: GTP cyclohydrolase II (25drapp) | GTP + 3 H2O → 2,5-Diamino-6-(ribosylamino)-4-(3H)-pyrimidinone 5'-phosphate + Formate + 2 H+ + Diphosphate | cytosol | 3.5.4.25 | WP_058910268.1 | -
DHPPDA2: Diaminohydroxyphosphoribosylaminopryrimidine deaminase (25drapp) | 2,5-Diamino-6-(ribosylamino)-4-(3H)-pyrimidinone 5'-phosphate + H+ + H2O → 5-Amino-6-(5'-phosphoribosylamino)uracil + Ammonium | cytosol | 3.5.4.26 | WP_058911527.1 | -
APRAUR: 5-amino-6-(5-phosphoribosylamino)uracil reductase | 5-Amino-6-(5'-phosphoribosylamino)uracil + H+ + Nicotinamide adenine dinucleotide phosphate - reduced → 5-Amino-6-(5'-phosphoribitylamino)uracil + Nicotinamide adenine dinucleotide phosphate | cytosol | 1.1.1.193 | WP_058911527.1 | -
PMDPHT: Pyrimidine phosphatase | 5-Amino-6-(5'-phosphoribitylamino)uracil + H2O → 4-(1-D-Ribitylamino)-5-aminouracil + Phosphate | cytosol | 3.1.3.- | WP_058912390.1 | -
GTPDPK: GTP diphosphokinase | ATP + GTP → AMP + Guanosine 3'-diphosphate 5'-triphosphate + H+ | cytosol | 2.7.6.5 | WP_058910516.1 or WP_058913520.1 | -
GDPTPDP: Guanosine 3'-diphosphate 5'-triphosphate 3'-diphosphatase | Guanosine 3'-diphosphate 5'-triphosphate + H2O → GTP + Diphosphate | cytosol | 3.1.7.2 | WP_058911923.1 | -
GTPDPDP: Guanosine-5'-triphosphate,3'-diphosphate diphosphatase | Guanosine 3'-diphosphate 5'-triphosphate + H2O → H+ + Phosphate + Guanosine 3',5'-bis(diphosphate) | cytosol | 3.6.1.40 | WP_058911763.1 or WP_058913265.1 | -
HETZK: Hydroxyethylthiazole kinase | 4-Methyl-5-(2-hydroxyethyl)-thiazole + ATP → 4-Methyl-5-(2-phosphoethyl)-thiazole + ADP + H+ | cytosol | 2.7.1.50 | WP_058914363.1 | -
HMPK1: Hydroxymethylpyrimidine kinase (ATP) | 4-Amino-5-hydroxymethyl-2-methylpyrimidine + ATP → 4-Amino-2-methyl-5-phosphomethylpyrimidine + ADP + H+ | cytosol | 2.7.1.49 | WP_058910150.1 or WP_058912665.1 or WP_058914362.1 | -
ICHORS: Isochorismate synthase | Chorismate ⇌ Isochorismate | cytosol | 5.4.4.2 | WP_058912088.1 or WP_058912783.1 | -
ICHORT: Isochorismatase | H2O + Isochorismate → 2,3-Dihydro-2,3-dihydroxybenzoate + Pyruvate | cytosol | 3.3.2.1 | WP_058912090.1 | -
LIPATPT: Lipoate-ATP adenylate transferase | ATP + Lipoate → Lipoyl-AMP + Diphosphate | cytosol | 2.7.7.63 | WP_058912143.1 | -
LIPAMPL: Lipoyl-adenylate protein ligase | Lipoyl-AMP → AMP + Lipoate (protein bound) | cytosol | - | WP_058912143.1 | -
LIPOCT: Lipoyl(octanoyl) transferase | H+ + Octanoyl-ACP (n-C8:0ACP) → Acyl carrier protein + Octanoate (protein bound) | cytosol | - | WP_058911747.1 | -
MOHMT: 3-methyl-2-oxobutanoate hydroxymethyltransferase | 3-Methyl-2-oxobutanoate + H2O + 5,10-Methylenetetrahydrofolate → 2-Dehydropantoate + 5,6,7,8-Tetrahydrofolate | cytosol | 2.1.2.11 | WP_058912312.1 | -
DPR: 2-dehydropantoate 2-reductase | 2-Dehydropantoate + H+ + Nicotinamide adenine dinucleotide phosphate - reduced → Nicotinamide adenine dinucleotide phosphate + (R)-Pantoate | cytosol | 1.1.1.169 | WP_058911538.1 or WP_058911759.1 | -
NADDP: NAD diphosphatase | H2O + Nicotinamide adenine dinucleotide → AMP + 2 H+ + NMN | cytosol | 3.6.1.9 | WP_058912667.1 or WP_058914239.1 | -
NMNAT: Nicotinamide-nucleotide adenylyltransferase | ATP + H+ + NMN → Nicotinamide adenine dinucleotide + Diphosphate | cytosol | 2.7.7.18 | WP_058911713.1 or WP_058912147.1 | -
NADK: NAD kinase | ATP + Nicotinamide adenine dinucleotide → ADP + H+ + Nicotinamide adenine dinucleotide phosphate | cytosol | 2.7.1.23 | WP_058914345.1 | -
NADN: NAD nucleosidase | H2O + Nicotinamide adenine dinucleotide → ADPribose + H+ + Nicotinamide | cytosol | 3.5.1.- | - | -
NNAM: Nicotinamidase | H2O + Nicotinamide → Nicotinate + Ammonium | cytosol | 3.5.1.19 | WP_058909778.1 or WP_058910508.1 or WP_082683176.1 | -
NAMNPP: Nicotinic acid mononucleotide pyrophosphorylase | ATP + H2O + Nicotinate + 5-Phospho-alpha-D-ribose 1-diphosphate → ADP + Nicotinate D-ribonucleotide + Phosphate + Diphosphate | cytosol | 6.3.4.21 | WP_058913178.1 | -
NADS1: NAD synthase (nh3) | ATP + Deamino-NAD+ + Ammonium → AMP + H+ + Nicotinamide adenine dinucleotide + Diphosphate | cytosol | 6.3.1.5 | WP_058909791.1 | -
NMNR: Nmn hydrolysis | H2O + NMN → Phosphate + N Ribosylnicotinamide C11H15N2O5 | extracellular space | 3.1.3.5 | WP_058913499.1 or WP_058913501.1 | -
OCTNLL: Octanoate non-lipoylated apo domain ligase | ATP + H+ + Octanoate (n-C8:0) → AMP + Octanoate (protein bound) + Diphosphate | cytosol | - | WP_058912143.1 | -
RNMK: Ribosylnicotinamide kinase | ATP + N Ribosylnicotinamide C11H15N2O5 → ADP + H+ + NMN | cytosol | 2.7.1.22 | WP_058910594.1 or WP_058912147.1 | -
TMK: Thiamine kinase | ATP + Thiamin → ADP + H+ + Thiamin monophosphate | cytosol | 2.7.1.89 | WP_058913992.1 | -
TYRL: Tyrosine lyase | S-Adenosyl-L-methionine + Nicotinamide adenine dinucleotide phosphate - reduced + L-Tyrosine → P-Cresol + 5'-Deoxyadenosine + Dehydroglycine + H+ + L-Methionine + Nicotinamide adenine dinucleotide phosphate | cytosol | 4.1.99.19 | WP_058914229.1 | -

Genes: WP_058909729.1, WP_058911559.1, WP_058912168.1, WP_058912169.1, WP_058912328.1, WP_058913983.1, WP_058913984.1, WP_058910750.1, WP_058912916.1, WP_058913067.1, WP_058913216.1, WP_058911812.1, WP_058911124.1, WP_058913669.1, WP_058914225.1, WP_058911527.1, WP_058912310.1, WP_058913192.1, WP_058913916.1, WP_058911948.1, WP_058911949.1, WP_058913622.1, WP_058910275.1, WP_058912992.1, WP_058912420.1, WP_058910810.1, WP_058912649.1, WP_058911027.1, WP_058911940.1, WP_058911008.1, WP_058912091.1, WP_058912089.1, WP_058909950.1, WP_058912205.1, WP_058912740.1, WP_071608974.1, WP_058912786.1, WP_058913595.1, WP_058911087.1, WP_058910841.1, WP_058911534.1, WP_058912185.1, WP_058913100.1, WP_058910325.1, WP_058911801.1, WP_058913743.1, WP_058911100.1, WP_058912260.1, WP_058912263.1, WP_058911538.1, WP_058911759.1, WP_058912340.1, WP_058911533.1, WP_058911791.1, WP_043000921.1, WP_058911055.1, WP_058911261.1, WP_058911821.1, WP_058914363.1, WP_082683146.1, WP_058913499.1, WP_058913500.1, WP_058910180.1, WP_058911591.1, WP_058912553.1, WP_058912181.1, WP_058909915.1, WP_058910712.1, WP_058913123.1, WP_058912324.1, WP_058910516.1, WP_058911923.1, WP_058913520.1, WP_058913533.1, WP_058912993.1, WP_058912676.1, WP_058910464.1, WP_058910414.1, WP_058911033.1, WP_058913807.1, WP_058910268.1, WP_058911763.1, WP_058913265.1, WP_058912421.1, WP_058911541.1, WP_071608872.1, WP_058910150.1, WP_058912665.1, WP_058914362.1, WP_058912313.1, WP_058911689.1, WP_058913233.1, WP_058913234.1, WP_058911781.1, WP_058913235.1, WP_058912088.1, WP_058912783.1, WP_058912090.1, WP_058910927.1, WP_058912752.1, WP_058912143.1, WP_058911747.1, WP_058911724.1, WP_058913249.1, WP_058913295.1, WP_058911679.1, WP_058911981.1, WP_058913534.1, WP_058913486.1, WP_058913879.1, WP_058912312.1, WP_058912173.1, WP_058913877.1, WP_058913880.1, WP_058913915.1, WP_058912667.1, WP_058914239.1, WP_058914345.1, WP_058909791.1, WP_058913178.1, WP_058911713.1, WP_058912147.1, WP_058913501.1, WP_058909778.1, WP_058910508.1, WP_082683176.1, WP_058912378.1, WP_058910830.1, WP_058913098.1, WP_058911820.1, WP_058912744.1, WP_058913478.1, WP_058911814.1, WP_058912784.1, WP_058912311.1, WP_058909927.1, WP_058912507.1, WP_058912382.1, WP_058912377.1, WP_058913202.1, WP_058913618.1, WP_058912735.1, WP_058912390.1, WP_082683278.1, WP_058911491.1, WP_058913714.1, WP_058911827.1, WP_058912995.1, WP_058913710.1, WP_058909928.1, WP_058911805.1, WP_058913602.1, WP_058909904.1, WP_058911528.1, WP_058910594.1, WP_058909845.1, WP_058909846.1, WP_058909847.1, WP_058909848.1, WP_058909849.1, WP_058909844.1, WP_082683226.1, WP_058913806.1, WP_058912785.1, WP_058910367.1, WP_058912788.1, WP_058912787.1, WP_058909854.1, WP_058911530.1, WP_058910891.1, WP_058912656.1, WP_058914396.1, WP_058914397.1, WP_058914398.1, WP_058914400.1, WP_058911536.1, WP_058914227.1, WP_058914228.1, WP_058914229.1, WP_058914230.1, WP_058913992.1, WP_058914226.1, WP_058912341.1, WP_058911777.1, WP_058911778.1, WP_058914223.1